Organism: Elstera litoralis. Proteins placed by automatic annotation (unreviewed entries).

Other members. Genes: VZ95_20885 (A0A0F3IHM4)

Pathway: DNA replication (genetic information processing) in Elstera litoralis.
